One subsystem of EMBL GEMs Celeribacter indicus P73, a genome-scale metabolic model of Celeribacter indicus P73: 48 reactions and 49 genes.
The model file names no subsystems; reactions are grouped by the subsystem or pathway that their identifiers have in BiGG, VMH, KEGG or MetaCyc, so a group may be only a fragment of its pathway.

1. Arsenate reductase, EC 1.20.4.1
   Arsenate + 2 Reduced glutathione -> Arsenite + Oxidized glutathione + H2O  (cytosol)
   Genes: WP_043869247.1

2. Calcium / sodium antiporter (1:1)
   Calcium [cytosol] + Sodium [periplasm] <-> Sodium [cytosol] + Calcium [periplasm]
   Genes: WP_043871735.1

3. Chloride transport out via proton antiport (2:1) (periplasm)
   H+ [cytosol] + 2 Chloride [periplasm] -> 2 Chloride [cytosol] + H+ [periplasm]
   Genes: WP_043870358.1

4. Cuprous Oxidase (Cu+1), EC 1.16.3
   4 Cu+ + 4 H+ + O2 -> 4 Cu2+ + 2 H2O  (periplasm)
   Genes: WP_028095398.1 or WP_028095412.1

5. Copper transport in via permease (no H+)
   Cu2+ [periplasm] -> Cu2+ [cytosol]
   Genes: WP_040652270.1

6. Copper (Cu+2) ABC transporter (periplasm), EC 3.6.3.4
   ATP [cytosol] + Cu2+ [cytosol] + H2O [cytosol] -> ADP [cytosol] + H+ [cytosol] + Phosphate [cytosol] + Cu2+ [periplasm]
   Genes: WP_043868751.1 or WP_043871553.1

7. FMNH2-dependent monooxygenase, EC 1.14.14.5
   Reduced FMN + Isethionic acid + O2 -> FMN + Glycolaldehyde + H+ + H2O + Sulfite  (cytosol)
   Genes: WP_043869523.1

8. FMNH2-dependent monooxygenase (methanesulfonate), EC 1.14.14.5
   Reduced FMN + Methanesulfonate + O2 -> Formaldehyde + FMN + H+ + H2O + Sulfite  (cytosol)
   Genes: WP_043869523.1

9. FMNH2-dependent monooxygenase (ethanesulfonate)
   Ethanesulfonate + Reduced FMN + O2 -> Acetaldehyde + FMN + H+ + H2O + Sulfite  (cytosol)
   Genes: WP_043869523.1

10. FMNH2-dependent monooxygenase (butanesulfonate), EC 1.14.14.5
   Butanesulfonate + Reduced FMN + O2 -> Butanal + FMN + H+ + H2O + Sulfite  (cytosol)
   Genes: WP_043869523.1

11. FMNH2-dependent monooxygenase (sulfoacetate)
   Reduced FMN + O2 + Sulfoacetate -> FMN + Glyoxylate + H+ + H2O + Sulfite  (cytosol)
   Genes: WP_043869523.1

12. Enterochelin transport (secretion periplasm)
   Enterochelin [periplasm] + H+ [periplasm] -> H+ [cytosol] + Enterochelin [extracellular space]
   Genes: WP_043868946.1

13. Mercury (Hg+2) ABC transporter (periplasm)
   ATP [cytosol] + H2O [cytosol] + Hg2+ [cytosol] -> ADP [cytosol] + H+ [cytosol] + Phosphate [cytosol] + Hg2+ [periplasm]
   Genes: WP_043868751.1

14. Mercury (Hg+2) transport out via proton antiport (periplasm)
   Hg2+ [cytosol] + H+ [periplasm] -> H+ [cytosol] + Hg2+ [periplasm]
   Genes: WP_043870839.1

15. Magnesium (+2) transport in via diffusion
   Magnesium [periplasm] -> Magnesium [cytosol]
   Genes: WP_043868586.1

16. Magnesium (Mg+2) ABC transporter (ubtake, periplasm), EC 3.6.3.2
   ATP [cytosol] + H2O [cytosol] + Magnesium [periplasm] -> ADP [cytosol] + H+ [cytosol] + Magnesium [cytosol] + Phosphate [cytosol]
   Genes: WP_043871333.1

17. Molybdate transport via ABC system (periplasm), EC 3.6.3.29
   ATP [cytosol] + H2O [cytosol] + Molybdate [periplasm] -> ADP [cytosol] + H+ [cytosol] + Molybdate [cytosol] + Phosphate [cytosol]
   Genes: (WP_043868843.1 and WP_043868845.1 and WP_052453064.1) or (WP_043869947.1 and WP_043869948.1 and WP_082033363.1) or (WP_043868843.1 and WP_043868844.1 and WP_043868845.1 and WP_052453064.1) or (WP_043868843.1 and WP_043868845.1 and WP_052453064.1 and WP_082033130.1) or (WP_043868845.1 and WP_043868848.1 and WP_043868850.1 and WP_082033130.1)

18. Sodium proton antiporter (H:NA is 2) (periplasm)
   Sodium [cytosol] + 2 H+ [periplasm] -> 2 H+ [cytosol] + Sodium [periplasm]
   Genes: WP_043870754.1 or WP_052453376.1

19. Sodium transport out via proton antiport (cytoplasm to periplasm)
   Sodium [cytosol] + H+ [periplasm] -> H+ [cytosol] + Sodium [periplasm]
   Genes: WP_043869317.1 or WP_043871881.1 or WP_082033218.1 or WP_082033235.1

20. Ammonia reversible transport (periplasm)
   Ammonium [periplasm] <-> Ammonium [cytosol]
   Genes: none (spontaneous)

21. Nitrite transport in via proton symport, reversible (periplasm)
   H+ [periplasm] + Nitrite [periplasm] <-> H+ [cytosol] + Nitrite [cytosol]
   Genes: WP_052453033.1

22. O2 transport via diffusion (periplasm)
   O2 [periplasm] <-> O2 [cytosol]
   Genes: none (spontaneous)

23. Sulfate transport in via proton symport (periplasm to cytoplasm)
   H+ [periplasm] + Sulfate [periplasm] -> H+ [cytosol] + Sulfate [cytosol]
   Genes: WP_043867924.1

24. Sulfate transport via ABC system (periplasm), EC 3.6.3.25
   ATP [cytosol] + H2O [cytosol] + Sulfate [periplasm] -> ADP [cytosol] + H+ [cytosol] + Phosphate [cytosol] + Sulfate [cytosol]
   Genes: (WP_043868843.1 and WP_043868845.1 and WP_052453064.1) or (WP_043869947.1 and WP_043869948.1 and WP_082033363.1) or (WP_043868843.1 and WP_043868844.1 and WP_043868845.1 and WP_052453064.1) or (WP_043868843.1 and WP_043868845.1 and WP_052453064.1 and WP_082033130.1) or (WP_043868845.1 and WP_043868848.1 and WP_043868850.1 and WP_082033130.1) or (WP_043868845.1 and WP_043868850.1 and WP_052453064.1 and WP_082033130.1)

25. Thiosulfate transport via ABC system (periplasm), EC 3.6.3.25
   ATP [cytosol] + H2O [cytosol] + Thiosulfate [periplasm] -> ADP [cytosol] + H+ [cytosol] + Phosphate [cytosol] + Thiosulfate [cytosol]
   Genes: (WP_043868843.1 and WP_043868845.1 and WP_052453064.1) or (WP_043868843.1 and WP_043868844.1 and WP_043868845.1 and WP_052453064.1) or (WP_043868843.1 and WP_043868845.1 and WP_052453064.1 and WP_082033130.1) or (WP_043868845.1 and WP_043868848.1 and WP_043868850.1 and WP_082033130.1) or (WP_043868845.1 and WP_043868850.1 and WP_052453064.1 and WP_082033130.1)

26. Cadmium (Cd+2) ABC transporter (periplasm), EC 3.6.3.46
   ATP [cytosol] + Cadmium [cytosol] + H2O [cytosol] -> ADP [cytosol] + H+ [cytosol] + Phosphate [cytosol] + Cadmium [periplasm]
   Genes: WP_043868751.1

27. Cadmium (+2) transport in via permease (no H+)
   Cadmium [periplasm] -> Cadmium [cytosol]
   Genes: WP_040652270.1

28. Cadmium (Cd+2) transport out via proton antiport (periplasm)
   Cadmium [cytosol] + H+ [periplasm] -> H+ [cytosol] + Cadmium [periplasm]
   Genes: WP_043868753.1 or WP_043870839.1

29. Cobalt (Co+2) ABC transporter (periplasm)
   ATP [cytosol] + Co2+ [cytosol] + H2O [cytosol] -> ADP [cytosol] + H+ [cytosol] + Phosphate [cytosol] + Co2+ [periplasm]
   Genes: WP_043868751.1 or WP_043872241.1

30. Cobalt transport in via permease (no H+)
   Co2+ [periplasm] -> Co2+ [cytosol]
   Genes: WP_040652270.1 or WP_043868586.1

31. Cobalt (Co+2) transport out via proton antiport (periplasm)
   Co2+ [cytosol] + H+ [periplasm] -> H+ [cytosol] + Co2+ [periplasm]
   Genes: WP_043868753.1 or WP_043870839.1

32. Iron (II) transport via ABC system (periplasm)
   ATP [cytosol] + H2O [cytosol] + Fe2+ [periplasm] -> ADP [cytosol] + Fe2+ [cytosol] + H+ [cytosol] + Phosphate [cytosol]
   Genes: WP_043871538.1

33. Iron (Fe+2) transport out via proton antiport (periplasm)
   Fe2+ [cytosol] + H+ [periplasm] -> H+ [cytosol] + Fe2+ [periplasm]
   Genes: WP_043870839.1

34. Iron (+2) transport in via permease (no H+)
   Fe2+ [periplasm] -> Fe2+ [cytosol]
   Genes: WP_040652270.1

35. Ferroxidase, EC 1.16.3.1
   4 Fe2+ + 4 H+ + O2 -> 4 Fe3+ + 2 H2O  (periplasm)
   Genes: WP_028095398.1 or WP_028095412.1

36. Iron (III) transport via ABC system (periplasm to cytoplasm), EC 3.6.3.30
   ATP [cytosol] + H2O [cytosol] + Fe3+ [periplasm] -> ADP [cytosol] + Fe3+ [cytosol] + H+ [cytosol] + Phosphate [cytosol]
   Genes: WP_043868784.1 and WP_043869818.1 and WP_082033379.1

37. Potassium transport in via proton symport (periplasm)
   H+ [periplasm] + Potassium [periplasm] -> H+ [cytosol] + Potassium [cytosol]
   Genes: WP_043869637.1 or (WP_043869637.1 and WP_043870571.1)

38. Potassium transport out via proton antiport (periplasm)
   Potassium [cytosol] + H+ [periplasm] -> H+ [cytosol] + Potassium [periplasm]
   Genes: WP_043869495.1 or WP_043869997.1 or WP_043870420.1 or WP_043871881.1 or WP_082033218.1

39. Manganese (Mn+2) transport out via proton antiport (periplasm)
   Mn2+ [cytosol] + H+ [periplasm] -> H+ [cytosol] + Mn2+ [periplasm]
   Genes: WP_043868753.1 or WP_043870839.1

40. Manganese transport in via permease (no H+)
   Mn2+ [periplasm] -> Mn2+ [cytosol]
   Genes: WP_040652270.1

41. Manganese Mn2 transport via ABC system periplasm, EC 3.6.3.35
   ATP [cytosol] + H2O [cytosol] + Mn2+ [periplasm] -> ADP [cytosol] + H+ [cytosol] + Mn2+ [cytosol] + Phosphate [cytosol]
   Genes: WP_043868809.1 and WP_043868810.1 and WP_043868811.1 and WP_043868812.1

42. Nickle (Ni+2) ABC transporter (periplasm), EC 3.6.3.24
   ATP [cytosol] + H2O [cytosol] + Nickel [cytosol] -> ADP [cytosol] + H+ [cytosol] + Phosphate [cytosol] + Nickel [periplasm]
   Genes: WP_043868751.1

43. Nickel (+2) transport in via permease (no H+)
   Nickel [periplasm] -> Nickel [cytosol]
   Genes: WP_043868586.1

44. Nickle (Ni+2) transport out via proton antiport (periplasm)
   Nickel [cytosol] + H+ [periplasm] -> H+ [cytosol] + Nickel [periplasm]
   Genes: WP_043868753.1 or WP_043870839.1

45. Zinc (Zn+2) ABC transporter, efflux (periplasm), EC 3.6.3.5
   ATP [cytosol] + H2O [cytosol] + Zinc [cytosol] -> ADP [cytosol] + H+ [cytosol] + Phosphate [cytosol] + Zinc [periplasm]
   Genes: WP_043868751.1 or WP_043872241.1

46. Zinc transport in via permease (no H+)
   Zinc [periplasm] -> Zinc [cytosol]
   Genes: WP_040652270.1

47. Zinc (Zn+2) transport out via proton antiport (periplasm)
   Zinc [cytosol] + H+ [periplasm] -> H+ [cytosol] + Zinc [periplasm]
   Genes: WP_043868753.1 or WP_043870839.1

48. Zinc (Zn+2) transport via ABC system (periplasm), EC 3.6.3.5
   ATP [cytosol] + H2O [cytosol] + Zinc [periplasm] -> ADP [cytosol] + H+ [cytosol] + Phosphate [cytosol] + Zinc [cytosol]
   Genes: WP_043871190.1 and WP_043871192.1 and WP_043872080.1

Genes: WP_043869247.1, WP_043871735.1, WP_043868751.1, WP_043868753.1, WP_043870839.1, WP_040652270.1, WP_043870358.1, WP_043872241.1, WP_043868586.1, WP_028095398.1, WP_028095412.1, WP_043871553.1, WP_043869523.1, WP_043871538.1, WP_043868784.1, WP_043869818.1, WP_082033379.1, WP_043868946.1, WP_043869637.1, WP_043870571.1, WP_043869495.1, WP_043869997.1, WP_043870420.1, WP_043871881.1, WP_082033218.1, WP_043871333.1, WP_043868809.1, WP_043868810.1, WP_043868811.1, WP_043868812.1, WP_043868843.1, WP_043868845.1, WP_052453064.1, WP_043869947.1, WP_043869948.1, WP_082033363.1, WP_043868844.1, WP_082033130.1, WP_043868848.1, WP_043868850.1, WP_043870754.1, WP_052453376.1, WP_043869317.1, WP_082033235.1, WP_052453033.1, WP_043867924.1, WP_043871190.1, WP_043871192.1, WP_043872080.1

Subsystem: Inorganic Ion Transport and Metabolism